AGORA2 Eubacterium limosum DSM 20543: Glycerophospholipid metabolism (part 1 of 2)
Organism: Eubacterium limosum DSM 20543
160 reactions and 29 genes.

- 14-methyl-hexa-decanoyl-ACP + CoA ⇌ acyl carrier protein + fa12coa,Anteiso-C17:0 CoA Anteisoheptadecanoyl-CoA in the cytosol. 14-methyl-hexa-decanoyl-ACP[acyl-carrier-protein] transferase (EC 2.3.1.180), encoded by fabD. MetaNetX MNXR53361.
- 2-methylbutanoyl-CoA(4-) + acyl carrier protein ⇌ 2-methylbutanoyl-ACP,2-methylbutyryl-ACP + CoA in the cytosol. 2-methylbutanoyl-CoA[acyl-carrier-protein] transferase (EC 2.3.1.180), encoded by fabD. MetaNetX MNXR53357.
- 12-methyl-tetra-decanoyl-ACP + CoA ⇌ acyl carrier protein + fa4coa,Anteiso-C15:0 CoA Anteisopentadecanoyl-CoA in the cytosol. 12-methyl-tetra-decanoyl-ACP[acyl-carrier-protein] transferase (EC 2.3.1.180), encoded by fabD. MetaNetX MNXR53360.
- acyl carrier protein + isobutyryl-CoA(4-) ⇌ 2-methylpropionyl-ACP,isobutyryl-ACP + CoA in the cytosol. 2-methylpropionyl-CoA[acyl-carrier-protein] transferase (EC 2.3.1.180), encoded by fabD. MetaNetX MNXR53359.
- 14-methyl-pentadecanoyl-ACP + CoA ⇌ acyl carrier protein + fa6coa,Iso-C16:0 CoA Isohexadecanoyl-CoA in the cytosol. 14-methyl-pentadecanoyl-ACP[acyl-carrier-protein] transferase (EC 2.3.1.180), encoded by fabD. MetaNetX MNXR53365.
- 15-methyl-hexa-decanoyl-ACP + CoA ⇌ acyl carrier protein + fa11coa, Iso-C17:0 CoA Isoheptadecanoyl-CoA in the cytosol. 15-methyl-hexa-decanoyl-ACP[acyl-carrier-protein] transferase (EC 2.3.1.180), encoded by fabD. MetaNetX MNXR53363.
- 13-methyl-tetra-decanoyl-ACP + CoA ⇌ acyl carrier protein + fa3coa,Iso-C15:0 CoA Isopentadecanoyl-CoA in the cytosol. 13-methyl-tetra-decanoyl-ACP[acyl-carrier-protein] transferase (EC 2.3.1.180), encoded by fabD. MetaNetX MNXR53362.
- 12-methyl-tridecanoyl-ACP + CoA ⇌ acyl carrier protein + fa1coa,Iso-C14:0 CoA Isotetradecanoyl-CoA in the cytosol. 12-methyl-tridecanoyl-ACP[acyl-carrier-protein] transferase (EC 2.3.1.180), encoded by fabD. MetaNetX MNXR53364.
- acyl carrier protein + Isovaleryl-CoA ⇌ 3-methylbutanoyl-ACP,isovaleryl-ACP + CoA in the cytosol. 3-methylbutanoyl-CoA[acyl-carrier-protein] transferase (EC 2.3.1.180), encoded by fabD. MetaNetX MNXR53358.
- CoA + Palmitoyl-ACP (n-C16:0ACP) ⇌ acyl carrier protein + Palmitoyl-CoA (n-C16:0CoA) in the cytosol. hexadecanoyl-ACP[acyl-carrier-protein] transferase (EC 2.3.1.180), encoded by fabD. MetaNetX MNXR78083.
- CoA + Octadecanoyl-ACP (n-C18:0ACP) ⇌ acyl carrier protein + Stearoyl-CoA (n-C18:0CoA) in the cytosol. stearyl-ACP[acyl-carrier-protein] transferase (EC 2.3.1.180), encoded by fabD. MetaNetX MNXR53368.
- CoA + Myristoyl-ACP (n-C14:0ACP) ⇌ acyl carrier protein + Tetradecanoyl-CoA (n-C14:0CoA) in the cytosol. tetradecanoyl-ACP[acyl-carrier-protein] transferase (EC 2.3.1.180), encoded by fabD. MetaNetX MNXR53366.
- 1-tetradecanoyl-sn-glycerol 3-phosphate + Tetradecanoyl-CoA (n-C14:0CoA) → CoA + 1,2-ditetradecanoyl-sn-glycerol 3-phosphate in the cytosol. myristoyl-1-acylglycerol-3-phosphate O-acyltransferase (EC 2.3.1.51), encoded by B2M23_RS19190 or B2M23_RS06040. MetaNetX MNXR94333.
- CTP + H+ + 1,2-ditetradecanoyl-sn-glycerol 3-phosphate → CDP-1,2-ditetradecanoylglycerol + Diphosphate in the cytosol. CDP-diacylglycerol synthetase (n-C14:0) (EC 2.7.7.41), encoded by B2M23_RS15035. MetaNetX MNXR82152.
- CDP-1,2-ditetradecanoylglycerol + Glycerol 3-phosphate → CMP + H+ + Phosphatidylglycerophosphate (ditetradecanoyl, n-C14:0) in the cytosol. Phosphatidylglycerol synthase (n-C14:0) (EC 2.7.8.5), encoded by B2M23_RS18485 or pgsA. MetaNetX MNXR69693.
- H2O + Phosphatidylglycerophosphate (ditetradecanoyl, n-C14:0) → Phosphatidylglycerol (ditetradecanoyl, n-C14:0) + phosphate in the cytosol. phosphatidylglycerol phosphate phosphatase (n-C14:0) (EC 3.1.3.27), encoded by B2M23_RS06225. MetaNetX MNXR94243.
- 2 Phosphatidylglycerol (ditetradecanoyl, n-C14:0) ⇌ cardiolipin (tetratetradecanoyl, n-C14:0) + Glycerol in the cytosol. myristoyl-cardiolipin synthase (EC 2.7.8.-), encoded by cls. MetaNetX MNXR94338.
- 2 Phosphatidylglycerol (dihexadecanoyl, n-C16:0) ⇌ cardiolipin (tetrahexadecanoyl, n-C16:0) + Glycerol in the cytosol. palmitoyl-cardiolipin synthase (EC 2.7.8.-), encoded by cls. MetaNetX MNXR80553.
- 2 Phosphatidylglycerol (dioctadecanoyl, n-C18:0) ⇌ cardiolipin (tetraoctadecanoyl, n-C18:0) + Glycerol in the cytosol. stearoyl-cardiolipin synthase (EC 2.7.8.-), encoded by cls. MetaNetX MNXR80555.
- 2 Phosphatidylglycerol (12-methyl-tetradecanoyl, anteiso-C15) ⇌ cardiolipin (12-methyl-tetradecanoyl, anteiso-C15) + Glycerol in the cytosol. anteisopentadecanoyl-cardiolipin synthase (EC 2.7.8.-), encoded by cls. MetaNetX MNXR80560.
- 2 Phosphatidylglycerol (14-methyl-hexadecanoyl, anteiso-C17) ⇌ cardiolipin (14-methyl-hexadecanoyl, anteiso-C17) + Glycerol in the cytosol. anteisoheptadecanoyl-cardiolipin synthase (EC 2.7.8.-), encoded by cls. MetaNetX MNXR80557.
- 2 Phosphatidylglycerol (12-methyltridecanoyl, iso-C14) ⇌ cardiolipin (12-methyl-tridecanoyl, iso-C14) + Glycerol in the cytosol. isotetradecanoyl-cardiolipin synthase (EC 2.7.8.-), encoded by cls. MetaNetX MNXR80558.
- 2 Phosphatidylglycerol (13-methyltetradecanoyl, iso-C15) ⇌ cardiolipin (13-methyl-tetradecanoyl, iso-C15) + Glycerol in the cytosol. isopentadecanoyl-cardiolipin synthase (EC 2.7.8.-), encoded by cls. MetaNetX MNXR80559.
- 2 Phosphatidylglycerol (14-methylpentadecanoyl, iso-C16) ⇌ cardiolipin (14-methyl-pentadecanoyl, iso-C16) + Glycerol in the cytosol. isohexadecanoyl-cardiolipin synthase (EC 2.7.8.-), encoded by cls. MetaNetX MNXR80561.
- 2 Phosphatidylglycerol (15-methyl-hexadecanoyl, iso-C17) ⇌ cardiolipin (15-methyl-hexadecanoyl, iso-C17) + Glycerol in the cytosol. isoheptadecanoyl-cardiolipin synthase (EC 2.7.8.-), encoded by cls. MetaNetX MNXR80556.
- Glycerol + NAD+ → glycerone + H+ + NADH in the cytosol. Glycerol dehydrogenase (EC 1.1.1.6), encoded by B2M23_RS09030 or B2M23_RS10610 or B2M23_RS15115. MetaNetX MNXR69172.
- ATP + glycerone → ADP + Dihydroxyacetone phosphate + H+ in the cytosol. dihydroxyacetone kinase (EC 2.7.1.29), encoded by B2M23_RS12970. MetaNetX MNXR1537.
- Glycerol 3-phosphate + NAD+ ⇌ Dihydroxyacetone phosphate + H+ + NADH in the cytosol. Glycerol-3-Phosphate Dehydrogenase (NAD) (EC 1.1.1.94), encoded by B2M23_RS10840 or B2M23_RS14305. MetaNetX MNXR2438.
- ATP + Glycerol → ADP + Glycerol 3-phosphate + H+ in the cytosol. Glycerol Kinase (EC 2.7.1.30), encoded by glpK or glpK or B2M23_RS18280 or B2M23_RS15150 or B2M23_RS11965 or glpK or B2M23_RS19130. Rhea 21647; KEGG R00847; MetaNetX MNXR100348.
- Dodecanoyl-ACP (n-C12:0ACP) + Glycerol 3-phosphate → 1-acyl-sn-glycerol 3-phosphate(2-) + acyl carrier protein in the cytosol. glycerol-3-phosphate acyltransferase (C12:0) (EC 2.3.1.15), encoded by plsX and plsY. MetaNetX MNXR55513.
- 1-acyl-sn-glycerol 3-phosphate(2-) + Dodecanoyl-ACP (n-C12:0ACP) → acyl carrier protein + 1,2-didodecanoyl-sn-glycerol 3-phosphate in the cytosol. 1-tetradecanoyl-sn-glycerol 3-phosphate O-acyltransferase (n-C12:0) (EC 2.3.1.51), encoded by B2M23_RS19190 or B2M23_RS06040. MetaNetX MNXR68311.
- CTP + H+ + 1,2-didodecanoyl-sn-glycerol 3-phosphate → CDP-1,2-didodecanoylglycerol + Diphosphate in the cytosol. CDP-diacylglycerol synthetase (n-C12:0) (EC 2.7.7.41), encoded by B2M23_RS15035. MetaNetX MNXR68647.
- CDP-1,2-didodecanoylglycerol + Glycerol 3-phosphate → CMP + H+ + Phosphatidylglycerophosphate (didodecanoyl, n-C12:0) in the cytosol. Phosphatidylglycerol synthase (n-C12:0) (EC 2.7.8.5), encoded by B2M23_RS18485 or pgsA. MetaNetX MNXR69692.
- H2O + Phosphatidylglycerophosphate (didodecanoyl, n-C12:0) → Phosphatidylglycerol (didodecanoyl, n-C12:0) + phosphate in the cytosol. phosphatidylglycerol phosphate phosphatase (n-C14:0) (EC 3.1.3.27), encoded by B2M23_RS06225. MetaNetX MNXR69680.
- 1-acyl-sn-glycerol 3-phosphate(2-) + H2O → laurate + Glycerol 3-phosphate + H+ in the cytosol. Lysophospholipase L1 (2-acylglycerophosphotidate, n-C12:0) (EC 3.1.1.5), encoded by B2M23_RS08880 or B2M23_RS05535 or B2M23_RS00475. MetaNetX MNXR3269.
- Glycerol 3-phosphate + Myristoyl-ACP (n-C14:0ACP) → 1-tetradecanoyl-sn-glycerol 3-phosphate + acyl carrier protein in the cytosol. glycerol-3-phosphate acyltransferase (C14:0) (EC 2.3.1.15), encoded by plsY and plsX. MetaNetX MNXR69065.
- 1-tetradecanoyl-sn-glycerol 3-phosphate + Myristoyl-ACP (n-C14:0ACP) → acyl carrier protein + 1,2-ditetradecanoyl-sn-glycerol 3-phosphate in the cytosol. 1-tetradecanoyl-sn-glycerol 3-phosphate O-acyltransferase (n-C14:0) (EC 2.3.1.51), encoded by B2M23_RS06040 or B2M23_RS19190. MetaNetX MNXR81582.
- 1-tetradecanoyl-sn-glycerol 3-phosphate + H2O → Glycerol 3-phosphate + H+ + tetradecanoate (n-C14:0) in the cytosol. Lysophospholipase L1 (2-acylglycerophosphotidate, n-C14:0) (EC 3.1.1.5), encoded by B2M23_RS08880 or B2M23_RS00475 or B2M23_RS05535. MetaNetX MNXR3270.
- Glycerol 3-phosphate + cis-tetradec-7-enoyl-[acyl-carrier protein] (n-C14:1) → 1-tetradec-7-enoyl-sn-glycerol 3-phosphate + acyl carrier protein in the cytosol. glycerol-3-phosphate acyltransferase (C14:1) (EC 2.3.1.15), encoded by plsY and plsX. MetaNetX MNXR69066.
- 1-tetradec-7-enoyl-sn-glycerol 3-phosphate + cis-tetradec-7-enoyl-[acyl-carrier protein] (n-C14:1) → acyl carrier protein + 1,2-ditetradec-7-enoyl-sn-glycerol 3-phosphate in the cytosol. 1-tetradec-7-enoyl-sn-glycerol 3-phosphate O-acyltransferase (n-C14:1) (EC 2.3.1.51), encoded by B2M23_RS19190 or B2M23_RS06040. MetaNetX MNXR68313.
- CTP + H+ + 1,2-ditetradec-7-enoyl-sn-glycerol 3-phosphate → CDP-1,2-ditetradec-7-enoylglycerol + Diphosphate in the cytosol. CDP-diacylglycerol synthetase (n-C14:1) (EC 2.7.7.41), encoded by B2M23_RS15035. MetaNetX MNXR68649.
- CDP-1,2-ditetradec-7-enoylglycerol + Glycerol 3-phosphate → CMP + H+ + Phosphatidylglycerophosphate (ditetradec-7-enoyl, n-C14:1) in the cytosol. Phosphatidylglycerol synthase (n-C14:1) (EC 2.7.8.5), encoded by pgsA or B2M23_RS18485. MetaNetX MNXR69694.
- H2O + Phosphatidylglycerophosphate (ditetradec-7-enoyl, n-C14:1) → Phosphatidylglycerol (ditetradec-7-enoyl, n-C14:1) + phosphate in the cytosol. phosphatidylglycerol phosphate phosphatase (n-C14:1) (EC 3.1.3.27), encoded by B2M23_RS06225. MetaNetX MNXR94244.
- 1-tetradec-7-enoyl-sn-glycerol 3-phosphate + H2O → Glycerol 3-phosphate + H+ + tetradecenoate (n-C14:1) in the cytosol. Lysophospholipase L1 (2-acylglycerophosphotidate, n-C14:1) (EC 3.1.1.5), encoded by B2M23_RS05535 or B2M23_RS00475 or B2M23_RS08880. MetaNetX MNXR69333.
- Glycerol 3-phosphate + Palmitoyl-ACP (n-C16:0ACP) → 1-hexadecanoyl-sn-glycerol 3-phosphate + acyl carrier protein in the cytosol. glycerol-3-phosphate acyltransferase (C16:0) (EC 2.3.1.15), encoded by plsY and plsX. MetaNetX MNXR69067.
- 1-hexadecanoyl-sn-glycerol 3-phosphate + Palmitoyl-CoA (n-C16:0CoA) → CoA + 1,2-dihexadecanoyl-sn-glycerol 3-phosphate in the cytosol. palmitoyl-1-acylglycerol-3-phosphate O-acyltransferase (EC 2.3.1.51), encoded by B2M23_RS19190 or B2M23_RS06040. MetaNetX MNXR94332.
- CTP + H+ + 1,2-dihexadecanoyl-sn-glycerol 3-phosphate → CDP-1,2-dihexadecanoylglycerol + Diphosphate in the cytosol. CDP-diacylglycerol synthetase (n-C16:0) (EC 2.7.7.41), encoded by B2M23_RS15035. MetaNetX MNXR82153.
- CDP-1,2-dihexadecanoylglycerol + Glycerol 3-phosphate → CMP + H+ + Phosphatidylglycerophosphate (dihexadecanoyl, n-C16:0) in the cytosol. Phosphatidylglycerol synthase (n-C16:0) (EC 2.7.8.5), encoded by pgsA or B2M23_RS18485. MetaNetX MNXR69695.
- H2O + Phosphatidylglycerophosphate (dihexadecanoyl, n-C16:0) → Phosphatidylglycerol (dihexadecanoyl, n-C16:0) + phosphate in the cytosol. phosphatidylglycerol phosphate phosphatase (n-C16:0) (EC 3.1.3.27), encoded by B2M23_RS06225. MetaNetX MNXR69683.
- 1-hexadecanoyl-sn-glycerol 3-phosphate + Palmitoyl-ACP (n-C16:0ACP) → acyl carrier protein + 1,2-dihexadecanoyl-sn-glycerol 3-phosphate in the cytosol. 1-hexadecanoyl-sn-glycerol 3-phosphate O-acyltransferase (n-C16:0) (EC 2.3.1.51), encoded by B2M23_RS19190 or B2M23_RS06040. MetaNetX MNXR81583.
- 1-hexadecanoyl-sn-glycerol 3-phosphate + H2O → Glycerol 3-phosphate + H+ + Hexadecanoate (n-C16:0) in the cytosol. Lysophospholipase L1 (2-acylglycerophosphotidate, n-C16:0) (EC 3.1.1.5), encoded by B2M23_RS08880 or B2M23_RS05535 or B2M23_RS00475. MetaNetX MNXR69334.
- Glycerol 3-phosphate + cis-hexadec-9-enoyl-[acyl-carrier protein] (n-C16:1) → 1-hexadec-9-enoyl-sn-glycerol 3-phosphate + acyl carrier protein in the cytosol. glycerol-3-phosphate acyltransferase (C16:1) (EC 2.3.1.15), encoded by plsY and plsX. MetaNetX MNXR82925.
- 1-hexadec-9-enoyl-sn-glycerol 3-phosphate + cis-hexadec-9-enoyl-[acyl-carrier protein] (n-C16:1) → acyl carrier protein + 1,2-dihexadec-9-enoyl-sn-glycerol 3-phosphate in the cytosol. 1-hexadec-7-enoyl-sn-glycerol 3-phosphate O-acyltransferase (n-C16:1) (EC 2.3.1.51), encoded by B2M23_RS19190 or B2M23_RS06040. MetaNetX MNXR81585.
- CTP + H+ + 1,2-dihexadec-9-enoyl-sn-glycerol 3-phosphate → CDP-1,2-dihexadec-9-enoylglycerol + Diphosphate in the cytosol. CDP-diacylglycerol synthetase (n-C16:1) (EC 2.7.7.41), encoded by B2M23_RS15035. MetaNetX MNXR68652.
- CDP-1,2-dihexadec-9-enoylglycerol + Glycerol 3-phosphate → CMP + H+ + Phosphatidylglycerophosphate (dihexadec-9-enoyl, n-C16:1) in the cytosol. Phosphatidylglycerol synthase (n-C16:1) (EC 2.7.8.5), encoded by pgsA or B2M23_RS18485. MetaNetX MNXR69697.
- H2O + Phosphatidylglycerophosphate (dihexadec-9-enoyl, n-C16:1) → Phosphatidylglycerol (dihexadec-9-enoyl, n-C16:1) + phosphate in the cytosol. phosphatidylglycerol phosphate phosphatase (n-C16:1) (EC 3.1.3.27), encoded by B2M23_RS06225. MetaNetX MNXR69685.
- 1-hexadec-9-enoyl-sn-glycerol 3-phosphate + H2O → Glycerol 3-phosphate + H+ + Hexadecenoate (n-C16:1) in the cytosol. Lysophospholipase L1 (2-acylglycerophosphotidate, n-C16:1) (EC 3.1.1.5), encoded by B2M23_RS08880 or B2M23_RS05535 or B2M23_RS00475. MetaNetX MNXR80380.
- Glycerol 3-phosphate + Octadecanoyl-ACP (n-C18:0ACP) → 1-octadecanoyl-sn-glycerol 3-phosphate + acyl carrier protein in the cytosol. glycerol-3-phosphate acyltransferase (C18:0) (EC 2.3.1.15), encoded by plsY and plsX. MetaNetX MNXR82926.
- 1-octadecanoyl-sn-glycerol 3-phosphate + Stearoyl-CoA (n-C18:0CoA) → CoA + 1,2-dioctadecanoyl-sn-glycerol 3-phosphate in the cytosol. stearoyl-1-acylglycerol-3-phosphate O-acyltransferase (EC 2.3.1.51), encoded by B2M23_RS19190 or B2M23_RS06040. MetaNetX MNXR94334.
- CTP + H+ + 1,2-dioctadecanoyl-sn-glycerol 3-phosphate → CDP-1,2-dioctadecanoylglycerol + Diphosphate in the cytosol. CDP-diacylglycerol synthetase (n-C18:0) (EC 2.7.7.41), encoded by B2M23_RS15035. MetaNetX MNXR82154.
- CDP-1,2-dioctadecanoylglycerol + Glycerol 3-phosphate → CMP + H+ + Phosphatidylglycerophosphate (dioctadecanoyl, n-C18:0) in the cytosol. Phosphatidylglycerol synthase (n-C18:0) (EC 2.7.8.5), encoded by pgsA or B2M23_RS18485. MetaNetX MNXR69698.
- H2O + Phosphatidylglycerophosphate (dioctadecanoyl, n-C18:0) → Phosphatidylglycerol (dioctadecanoyl, n-C18:0) + phosphate in the cytosol. phosphatidylglycerol phosphate phosphatase (n-C18:0) (EC 3.1.3.27), encoded by B2M23_RS06225. MetaNetX MNXR69686.
- CDP-1,2-dioctadecanoylglycerol + L-serine → CMP + H+ + phosphatidylserine (dioctadecanoyl, n-C18:0) in the cytosol. Phosphatidylserine syntase (n-C18:0) (EC 2.7.8.8), no gene assigned. MetaNetX MNXR69817.
- H+ + phosphatidylserine (dioctadecanoyl, n-C18:0) → CO2 + phosphatidylethanolamine (dioctadecanoyl, n-C18:0) in the cytosol. Phosphatidylserine decarboxylase (n-C18:0) (EC 4.1.1.65), no gene assigned. MetaNetX MNXR69806.
- 1-octadecanoyl-sn-glycerol 3-phosphate + Octadecanoyl-ACP (n-C18:0ACP) → acyl carrier protein + 1,2-dioctadecanoyl-sn-glycerol 3-phosphate in the cytosol. 1-octadecanoyl-sn-glycerol 3-phosphate O-acyltransferase (n-C18:0) (EC 2.3.1.51), encoded by B2M23_RS19190 or B2M23_RS06040. MetaNetX MNXR81586.
- 1-octadecanoyl-sn-glycerol 3-phosphate + H2O → Glycerol 3-phosphate + H+ + octadecanoate (n-C18:0) in the cytosol. Lysophospholipase L1 (2-acylglycerophosphotidate, n-C18:0) (EC 3.1.1.5), encoded by B2M23_RS05535 or B2M23_RS00475 or B2M23_RS08880. MetaNetX MNXR69336.
- Glycerol 3-phosphate + cis-octadec-11-enoyl-[acyl-carrier protein] (n-C18:1) → 1-octadec-11-enoyl-sn-glycerol 3-phosphate + acyl carrier protein in the cytosol. glycerol-3-phosphate acyltransferase (C18:1) (EC 2.3.1.15), encoded by plsY and plsX. MetaNetX MNXR82928.
- 1-octadec-11-enoyl-sn-glycerol 3-phosphate + cis-octadec-11-enoyl-[acyl-carrier protein] (n-C18:1) → acyl carrier protein + 1,2-dioctadec-11-enoyl-sn-glycerol 3-phosphate in the cytosol. 1-octadec-7-enoyl-sn-glycerol 3-phosphate O-acyltransferase (n-C18:1) (EC 2.3.1.51), encoded by B2M23_RS19190 or B2M23_RS06040. MetaNetX MNXR81588.
- CTP + H+ + 1,2-dioctadec-11-enoyl-sn-glycerol 3-phosphate → CDP-1,2-dioctadec-11-enoylglycerol + Diphosphate in the cytosol. CDP-diacylglycerol synthetase (n-C18:1) (EC 2.7.7.41), encoded by B2M23_RS15035. MetaNetX MNXR68654.
- CDP-1,2-dioctadec-11-enoylglycerol + Glycerol 3-phosphate → CMP + H+ + Phosphatidylglycerophosphate (dioctadec-11-enoyl, n-C18:1) in the cytosol. Phosphatidylglycerol synthase (n-C18:1) (EC 2.7.8.5), encoded by pgsA or B2M23_RS18485. MetaNetX MNXR69699.
- H2O + Phosphatidylglycerophosphate (dioctadec-11-enoyl, n-C18:1) → Phosphatidylglycerol (dioctadec-11-enoyl, n-C18:1) + phosphate in the cytosol. phosphatidylglycerol phosphate phosphatase (n-C18:1) (EC 3.1.3.27), encoded by B2M23_RS06225. MetaNetX MNXR69687.
- 1-octadec-11-enoyl-sn-glycerol 3-phosphate + H2O → Glycerol 3-phosphate + H+ + octadecenoate (n-C18:1) in the cytosol. Lysophospholipase L1 (2-acylglycerophosphotidate, n-C18:1) (EC 3.1.1.5), encoded by B2M23_RS05535 or B2M23_RS00475 or B2M23_RS08880. MetaNetX MNXR69337.
- fa4coa,Anteiso-C15:0 CoA Anteisopentadecanoyl-CoA + Glycerol 3-phosphate + H+ → 1-anteisopentadecanoyl-sn-glycerol 3-phosphate (12-methyl-tetradecanoyl, anteiso-C15) + CoA in the cytosol. anteisopentadecanoyl-glycerol-3-phosphate O-acyltransferase (EC 2.3.1.15), encoded by plsY and plsX. MetaNetX MNXR28666.
- 1-anteisopentadecanoyl-sn-glycerol 3-phosphate (12-methyl-tetradecanoyl, anteiso-C15) + fa4coa,Anteiso-C15:0 CoA Anteisopentadecanoyl-CoA → CoA + H+ + 1,2-dianteisopentadecanoyl-sn-glycerol 3-phosphate (12-methyl-tetradecanoyl, anteiso-C15) in the cytosol. anteisopentadecanoyl-1-acylglycerol-3-phosphate O-acyltransferase (EC 2.3.1.51), encoded by B2M23_RS19190 or B2M23_RS06040. MetaNetX MNXR28675.
- CTP + H+ + 1,2-dianteisopentadecanoyl-sn-glycerol 3-phosphate (12-methyl-tetradecanoyl, anteiso-C15) → CDP-1,2-dianteisopentadecanoylglycerol (12-methyl-tetradecanoyl, anteiso-C15) + Diphosphate in the cytosol. anteisopentadecanoyl-phosphatidate cytidylyltransferase (EC 2.7.7.41), encoded by B2M23_RS15035. MetaNetX MNXR80505.
- CDP-1,2-dianteisopentadecanoylglycerol (12-methyl-tetradecanoyl, anteiso-C15) + Glycerol 3-phosphate → CMP + H+ + Phosphatidylglycerophosphate (12-methyl-tetradecanoyl, anteiso-C15) in the cytosol. anteisopentadecanoyl-CDPdiacylglycerolsn-glycerol-3-phosphate 3-phosphatidyltransferase (EC 2.7.8.5), encoded by pgsA or B2M23_RS18485. MetaNetX MNXR28720.
- H2O + Phosphatidylglycerophosphate (12-methyl-tetradecanoyl, anteiso-C15) → Phosphatidylglycerol (12-methyl-tetradecanoyl, anteiso-C15) + phosphate in the cytosol. anteisopentadecanoyl-Phosphatidylglycerophosphate phosphohydrolase (EC 3.1.3.27), encoded by B2M23_RS06225. MetaNetX MNXR28726.
- fa12coa,Anteiso-C17:0 CoA Anteisoheptadecanoyl-CoA + Glycerol 3-phosphate → 1-anteisoheptadecanoyl-sn-glycerol 3-phosphate (14-methyl-hexadecanoyl, anteiso-C17) + CoA in the cytosol. anteisoheptadecanoyl-glycerol-3-phosphate O-acyltransferase (EC 2.3.1.15), encoded by plsX and plsY. MetaNetX MNXR28663.
- 1-anteisoheptadecanoyl-sn-glycerol 3-phosphate (14-methyl-hexadecanoyl, anteiso-C17) + fa12coa,Anteiso-C17:0 CoA Anteisoheptadecanoyl-CoA → CoA + 1,2-dianteisoheptadecanoyl-sn-glycerol 3-phosphate (14-methyl-hexadecanoyl, anteiso-C17) in the cytosol. anteisoheptadecanoyl-1-acylglycerol-3-phosphate O-acyltransferase (EC 2.3.1.51), encoded by B2M23_RS06040 or B2M23_RS19190. MetaNetX MNXR28671.
- CTP + H+ + 1,2-dianteisoheptadecanoyl-sn-glycerol 3-phosphate (14-methyl-hexadecanoyl, anteiso-C17) → CDP-1,2-dianteisoheptadecanoylglycerol (14-methyl-hexadecanoyl, anteiso-C17) + Diphosphate in the cytosol. anteisoheptadecanoyl-phosphatidate cytidylyltransferase (EC 2.7.7.41), encoded by B2M23_RS15035. MetaNetX MNXR80502.
- CDP-1,2-dianteisoheptadecanoylglycerol (14-methyl-hexadecanoyl, anteiso-C17) + Glycerol 3-phosphate → CMP + H+ + Phosphatidylglycerophosphate (14-methyl-hexadecanoyl, anteiso-C17) in the cytosol. anteisoheptadecanoyl-CDPdiacylglycerolsn-glycerol-3-phosphate 3-phosphatidyltransferase (EC 2.7.8.5), encoded by B2M23_RS18485 or pgsA. MetaNetX MNXR28717.
- H2O + Phosphatidylglycerophosphate (14-methyl-hexadecanoyl, anteiso-C17) → Phosphatidylglycerol (14-methyl-hexadecanoyl, anteiso-C17) + phosphate in the cytosol. anteisoheptadecanoyl-Phosphatidylglycerophosphate phosphohydrolase (EC 3.1.3.27), encoded by B2M23_RS06225. MetaNetX MNXR28723.
- CDP-1,2-dianteisoheptadecanoylglycerol (14-methyl-hexadecanoyl, anteiso-C17) + L-serine → CMP + H+ + Phosphatidylserine (14-methyl-hexadecanoyl, anteiso-C17) in the cytosol. anteisoheptadecanoyl-CDPdiacylglycerol-serine O-phosphatidyltransferase (EC 2.7.8.8), no gene assigned. MetaNetX MNXR28684.
- H+ + Phosphatidylserine (14-methyl-hexadecanoyl, anteiso-C17) → CO2 + Phosphatidylethanolamine (14-methyl-hexadecanoyl, anteiso-C17) in the cytosol. anteisoheptadecanoyl-phosphatidylserine decarboxylase (EC 4.1.1.65), no gene assigned. MetaNetX MNXR28690.